Glycerol fermentation in Botrytis fragariae

Class: Polyol metabolism. Proteins placed by automatic annotation (unreviewed entries).

Sub-pathway: glycerone phosphate from glycerol (oxidative route)
Step 2 of 2: glycerone kinase (EC 2.7.1.29); triokinase (EC 2.7.1.28). Genes: Bfra_001866 (A0A8H6EMF5)
  dihydroxyacetone + ATP = dihydroxyacetone phosphate + ADP + H(+) [RHEA:15773]
  D-glyceraldehyde + ATP = D-glyceraldehyde 3-phosphate + ADP + H(+) [RHEA:13941]
